UDP-β-L-arabinose biosynthesis I (from UDP-α-D-xylose)

Organism: Solanum pennellii
Source: SpennelliiCyc enzyme list, placed on PMN pathways by enzyme name (computationally predicted pathway/genome database)

Identifier: PWY-63
Synonyms: UDP-L-arabinose biosynthesis (de novo synthesis); UDP-L-arabinose biosynthesis I (from UDP-xylose)
Pathway class: UDP-sugar Biosynthesis
Part of: UDP-sugars interconversion
Linked pathways: UDP-α-D-xylose -> UDP-α-D-xylose biosynthesis
Evidence in the reference record: computational

Summary (from the reference record of this pathway):
General Information: L-Arabinose, the 4-epimer of D-xylose, is a monosaccharide found primarily in plants. It is mainly present in cell wall polymers such as pectic (rhamnogalacturonan I, rhamnogalacturonan II) and hemicellulosic (xylan, xyloglucan) components, as well as in the glycosyl-moieties of proteins such as arabinogalactan proteins and extensions [PMID 10517829, 10640355]. Although little is known of the incorporation of arabinose into these polymers or the contribution of the arabinosyl-substituents to the functions of the wall polymers, it has been demonstrated that arabinose-containing polymers are derived from UDP-L-arabinose, the activated sugar used by arabinosyltransferases. The formation of UDP-L-arabinose occurs via two routes: a) the de novo synthesis route (this pathway) involves the epimerisation of UDP-D-xylose by a UDP-D-xylose 4-epimerase, and b) a salvage pathway leading to the formation of UDP-L-arabinose from free arabinose (UDP-β-L-arabinose biosynthesis II (from β-L-arabinose)). Key Notes on the Enzymes: Few UDP-D-xylose 4-epimerases have been described in the literature although this enzymatic activity has been described for several plants [PMID 192218, 192219, 13821949, 5483919]. One has been purified from wheat germ extract. When the enzymatic activity of this enzyme was tested, the reversible conversion of UDP-L-arabinose (UDP-L-Ara) to UDP-D-xylose (UDP-D-Xyl) was achieved with an equilibrium constant of 1.25 [PMID 5483919]. More recently, the Arabidopsis thaliana MUR4 mutant was described which was shown to be affected in its ability to epimerize UDP-D-Xyl to UDP-L-Ara [PMID 10517829, 12566589]. Although the MUR4 protein was expressed in transgenic yeast cells and shown to possess UDP-D-xylose 4-epimerase activity, the corresponding enzyme has not yet been fully purified. Important Note: In cell wall the majority of arabinose is in a furanose, not pyranose, configuration.

Reactions in order:
1. UDP-α-D-xylose <=> UDP-β-L-arabinopyranose (EC 5.1.3.5; UDP-ARABINOSE-4-EPIMERASE-RXN)
   enzyme: UDP-xylose 4-epimerase, encoded by Sopen07g023110, Sopen02g018710, Sopen02g009550, Sopen08g028890, Sopen12g002350

Genes (5): Sopen07g023110, Sopen02g018710, Sopen02g009550, Sopen08g028890, Sopen12g002350
